Methylglyoxal degradation in Thiohalophilus thiocyanatoxydans

Class: Secondary metabolite metabolism. Proteins placed by automatic annotation (unreviewed entries).

Sub-pathway: (R)-lactate from methylglyoxal
Step 1 of 2: lactoylglutathione lyase (EC 4.4.1.5). Genes: EDC23_1743 (A0A4R8ITJ7)
  (R)-S-lactoylglutathione = methylglyoxal + glutathione [RHEA:19069]
